Photosynthesis - antenna proteins - Nicotiana tabacum (common tobacco)
KEGG pathway nta00196
Organism: Nicotiana tabacum (common tobacco) (Eukaryotes > Plants > Eudicots > Nightshade family)
The steps and any description are KEGG's general ones. This genome's genes are matched to them by orthology.
Class: Metabolism > Energy metabolism

The chlorophyll-binding subunits of photosystems I and II are internal antenna light-harvesting proteins of oxygenic photosynthesis. The antenna proteins that exist in phycobilisomes in cyanobacteria and light-harvesting chlorophyll protein complexes in green plants act as peripheral antenna systems, enabling more efficient absorption of light energy.

Genes
  107810310: chlorophyll a-b binding protein 6A, chloroplastic [K08907]
  107811419: chlorophyll a-b binding protein P4, chloroplastic [K08910]
  107774945: photosystem I chlorophyll a/b-binding protein 5, chloroplastic-like [K08911]
  107775375: photosystem I chlorophyll a/b-binding protein 5, chloroplastic-like [K08911]
  107772871: chlorophyll a-b binding protein 16, chloroplastic-like [K08912]
  107773232: chlorophyll a-b binding protein 40, chloroplastic [K08912]
  107773487: chlorophyll a-b binding protein 16, chloroplastic-like [K08912]
  CAB7 (107807254): chlorophyll a-b binding protein 7, chloroplastic [K08912]
  107807889: chlorophyll a-b binding protein 21, chloroplastic-like [K08912]
  107807890: chlorophyll a-b binding protein 21, chloroplastic-like [K08912]
  107807891: chlorophyll a-b binding protein 21, chloroplastic-like [K08912]
  107790955: chlorophyll a-b binding protein 36, chloroplastic-like [K08913]
  107790956: chlorophyll a-b binding protein 36, chloroplastic-like [K08913]
  107794898: chlorophyll a-b binding protein 36, chloroplastic-like [K08913]
  107809852: chlorophyll a-b binding protein 36, chloroplastic-like [K08913]
  107798677: chlorophyll a-b binding protein CP29.2, chloroplastic [K08915]
  107768650: chlorophyll a-b binding protein of LHCII type 1-like [K14172]
  107823229: light-harvesting complex II chlorophyll a/b binding protein 7 [K14172]
